EMBL GEMs Nitratireductor basaltis RR3 28: Valine, leucine and isoleucine degradation
Organism: Nitratireductor basaltis RR3 28
4 reactions and 3 genes.
The model file names no subsystems; reactions are grouped by the subsystem or pathway that their identifiers have in BiGG, VMH, KEGG or MetaCyc, so a group may be only a fragment of its pathway.

1. 3-hydroxyacyl-CoA dehydratase (3-hydroxyisobutyryl-CoA) (mitochondria) (ECOAH12), EC 4.2.1.17
   H2O + 2-Methylprop-2-enoyl-CoA → (S)-3-Hydroxyisobutyryl-CoA  (cytosol)

2. 2 Methylprop 2 enoyl CoA  2 Methylbut 2 enoyl CoA (ECOAH9ir), EC 4.2.1.17
   H2O + Trans-2-Methylbut-2-enoyl-CoA ⇌ (S)-3-Hydroxy-2-methylbutyryl-CoA  (cytosol)
   Genes: WP_075996786.1

3. 3 hydroxyacyl CoA dehydrogenase  2 Methylacetoacetyl CoA (HACD9), EC 1.1.1.35
   NAD+ + (S)-3-Hydroxy-2-methylbutyryl-CoA ⇌ H+ + NADH + 2-Methyl-3-acetoacetyl-CoA  (cytosol)
   Genes: WP_083649484.1

4. 2-Methylacetyl-CoA thiolase (MACCOAT), EC 2.3.1.9
   CoA + 2-Methyl-3-acetoacetyl-CoA → Acetyl-CoA + Propanoyl-CoA  (cytosol)
   Genes: WP_075997601.1

Genes: WP_075996786.1, WP_083649484.1, WP_075997601.1